AGORA2 Enterococcus faecalis ERR2221234: Inositol phosphate metabolism
Organism: Enterococcus faecalis ERR2221234
3 reactions and 1 gene.

1. Myo-Inositol 1-Phosphatase, EC 3.1.3.25
   Water + 1D-myo-inositol 1-phosphate(2-) -> myo-inositol + hydrogenphosphate  (cytosol)
   Genes: ERR2221234.contigs.RAST.CDS.1869

2. Myo-Inositol 3-Phosphatase, EC 3.1.3.25
   Water + 1D-myo-inositol 3-phosphate(2-) -> myo-inositol + hydrogenphosphate  (cytosol)
   Genes: ERR2221234.contigs.RAST.CDS.1869

3. Myo-Inositol 4-Phosphatase, EC 3.1.3.25
   Water + 1D-myo-inositol 4-phosphate(2-) -> myo-inositol + hydrogenphosphate  (cytosol)
   Genes: ERR2221234.contigs.RAST.CDS.1869